UMP biosynthesis via salvage pathway in Actinomycetospora succinea

Class: Pyrimidine metabolism. Proteins placed by automatic annotation (unreviewed entries).

Sub-pathway: UMP from uracil
Step 1 of 1: uracil phosphoribosyltransferase (EC 2.4.2.9). Genes: upp (EV188_111194, A0A4R6UTI5)
  UMP + diphosphate = 5-phospho-alpha-D-ribose 1-diphosphate + uracil [RHEA:13017]
